Organism: Solanum tuberosum
Source: MapMan bin assignment (Mercator4 v7, UniTato)

Component *(SecA2) (1):
Soltu.DM.11G009550

Component *(SecY2) (1):
Soltu.DM.09G019680

Component *(SecE2) (1):
Soltu.DM.05G020410

MapMan bin: Protein translocation > chloroplast > inner envelope Sec2 post-import insertion system
Identifier: 23.1.4
Parent bin: Protein translocation > chloroplast
Child terms with annotated genes: Protein translocation > chloroplast > inner envelope Sec2 post-import insertion system > component *(SecA2) (1); Protein translocation > chloroplast > inner envelope Sec2 post-import insertion system > component *(SecY2) (1); Protein translocation > chloroplast > inner envelope Sec2 post-import insertion system > component *(SecE2) (1)
